Thiamine diphosphate biosynthesis in Mycolicibacterium doricum

Class: Cofactor biosynthesis. Proteins placed by automatic annotation (unreviewed entries).

Sub-pathway: 4-amino-2-methyl-5-diphosphomethylpyrimidine from 5-amino-1-(5-phospho-D-ribosyl)imidazole
Step 2 of 3: hydroxymethylpyrimidine kinase (EC 2.7.1.49); phosphooxymethylpyrimidine kinase (EC 2.7.4.7). Genes: AWC01_07515 (A0A1X1TEW7)
  4-amino-5-hydroxymethyl-2-methylpyrimidine + ATP = 4-amino-2-methyl-5-(phosphooxymethyl)pyrimidine + ADP + H(+) [RHEA:23096]
  4-amino-2-methyl-5-(phosphooxymethyl)pyrimidine + ATP = 4-amino-2-methyl-5-(diphosphooxymethyl)pyrimidine + ADP [RHEA:19893]

Sub-pathway: thiamine phosphate from 4-amino-2-methyl-5-diphosphomethylpyrimidine and 4-methyl-5-(2-phosphoethyl)-thiazole
Step 1 of 1: thiamine phosphate synthase (EC 2.5.1.3). Genes: thiE (AWC01_07450, A0A1X1TEW0)
  4-methyl-5-(2-phosphooxyethyl)-thiazole + 4-amino-2-methyl-5-(diphosphooxymethyl)pyrimidine + H(+) = thiamine phosphate + diphosphate [RHEA:22328]
  2-[(2R,5Z)-2-carboxy-4-methylthiazol-5(2H)-ylidene]ethyl phosphate + 4-amino-2-methyl-5-(diphosphooxymethyl)pyrimidine + 2 H(+) = thiamine phosphate + CO2 + diphosphate [RHEA:47844]
  2-(2-carboxy-4-methylthiazol-5-yl)ethyl phosphate + 4-amino-2-methyl-5-(diphosphooxymethyl)pyrimidine + 2 H(+) = thiamine phosphate + CO2 + diphosphate [RHEA:47848]

Sub-pathway: thiamine diphosphate from thiamine phosphate
Step 1 of 1: thiamine-phosphate kinase (EC 2.7.4.16). Genes: thiL (AWC01_05750, A0A1X1TFU3)
  thiamine phosphate + ATP = thiamine diphosphate + ADP [RHEA:15913]

Not placed at a step:
Member: glycine oxidase (EC 1.4.3.19). Genes: AWC01_07455 (A0A1X1TEP8)
  glycine + O2 + H2O = glyoxylate + H2O2 + NH4(+) [RHEA:11532]
Member: phosphomethylpyrimidine synthase (EC 4.1.99.17). Genes: thiC (AWC01_07520, A0A1X1TEU6)
  5-amino-1-(5-phospho-beta-D-ribosyl)imidazole + S-adenosyl-L-methionine = 4-amino-2-methyl-5-(phosphooxymethyl)pyrimidine + CO + 5'-deoxyadenosine + formate + L-methionine + 3 H(+) [RHEA:24840]
Member: thiazole synthase (EC 2.8.1.10). Genes: thiG (AWC01_07465, A0A1X1TEM0)
  [ThiS sulfur-carrier protein]-C-terminal-Gly-aminoethanethioate + 2-iminoacetate + 1-deoxy-D-xylulose 5-phosphate = [ThiS sulfur-carrier protein]-C-terminal Gly-Gly + 2-[(2R,5Z)-2-carboxy-4-methylthiazol-5(2H)-ylidene]ethyl phosphate + 2 H2O + H(+) [RHEA:26297]
Member: aminopyrimidine aminohydrolase (EC 3.5.99.2). Genes: AWC01_06890 (A0A1X1TED5)
  4-amino-5-aminomethyl-2-methylpyrimidine + H2O = 4-amino-5-hydroxymethyl-2-methylpyrimidine + NH4(+) [RHEA:31799]
  thiamine + H2O = 5-(2-hydroxyethyl)-4-methylthiazole + 4-amino-5-hydroxymethyl-2-methylpyrimidine + H(+) [RHEA:17509]
